# Coenzyme metabolism > coenzyme A biosynthesis > pantothenate biosynthesis > pantoate:beta-alanine ligase

Organism: Phyllostachys edulis
Source: MapMan bin assignment (PLAZA 5.0)

Genes assigned to this bin (2):
- PH02Gene08898
- PH02Gene12877

Identifier: 7.4.1.2
Parent bin: Coenzyme metabolism > coenzyme A biosynthesis > pantothenate biosynthesis
